Glutathione metabolism - Kitasatospora aureofaciens
KEGG pathway kau00480
Organism: Kitasatospora aureofaciens (Prokaryotes > Bacteria > Actinomycetota > Kitasatospora)
Projected from a reference pathway through KEGG orthologs, so not all of it need apply to this organism.
Class: Metabolism > Metabolism of other amino acids

[Reactions]
  L-Glutamate => gamma-L-Glutamyl-L-cysteine. ATP + L-Glutamate + L-Cysteine <=> ADP + Orthophosphate + gamma-L-Glutamyl-L-cysteine (R00894, EC 6.3.2.2). Catalysed by glutamate---cysteine ligase: B6264_28580, B6264_00775; glutamate---cysteine ligase / carboxylate-amine ligase: B6264_25305.
  5-Oxoproline => L-Glutamate. ATP + 5-Oxoproline + 2 H2O <=> ADP + Orthophosphate + L-Glutamate (R00251, EC 3.5.2.9). Catalysed by 5-oxoprolinase (ATP-hydrolysing) subunit A: B6264_27110, B6264_23055.
  Glutathione => Cys-Gly + L-Glutamate. Glutathione + H2O <=> Cys-Gly + L-Glutamate (R00494, EC 3.4.19.13). Catalysed by gamma-glutamyltranspeptidase / glutathione hydrolase: B6264_00975.
  Cys-Gly => Glycine + L-Cysteine. Cys-Gly + H2O <=> L-Cysteine + Glycine (R00899, EC 3.4.11.1, 3.4.11.2). Catalysed by leucyl aminopeptidase: B6264_18800; aminopeptidase N: B6264_04750, B6264_17045.
  Glutathione + L-Amino acid => (5-L-Glutamyl)-L-amino acid + Cys-Gly. Glutathione + L-Amino acid <=> Cys-Gly + (5-L-Glutamyl)-L-amino acid (R01262, EC 2.3.2.2). Catalysed by gamma-glutamyltranspeptidase / glutathione hydrolase: B6264_00975.
  R-S-Glutathione => R-S-Cysteinylglycine + L-Glutamate. R-S-Glutathione + H2O <=> R-S-Cysteinylglycine + L-Glutamate (R03916, EC 2.3.2.2). Catalysed by gamma-glutamyltranspeptidase / glutathione hydrolase: B6264_00975.
  R-S-Cysteinylglycine => S-Substituted L-cysteine + Glycine. R-S-Cysteinylglycine + H2O <=> S-Substituted L-cysteine + Glycine (R04951, EC 3.4.11.1, 3.4.11.2). Catalysed by leucyl aminopeptidase: B6264_18800; aminopeptidase N: B6264_04750, B6264_17045.
  NADP+ => NADPH. Isocitrate + NADP+ <=> 2-Oxoglutarate + CO2 + NADPH + H+ (R00267, EC 1.1.1.42). Catalysed by isocitrate dehydrogenase: B6264_27925.
  NADP+ => NADPH. 6-Phospho-D-gluconate + NADP+ <=> D-Ribulose 5-phosphate + CO2 + NADPH + H+ (R01528, EC 1.1.1.44). Catalysed by 6-phosphogluconate dehydrogenase: B6264_25515, B6264_11450.
  NADP+ => NADPH. beta-D-Glucose 6-phosphate + NADP+ <=> D-Glucono-1,5-lactone 6-phosphate + NADPH + H+ (R02736, EC 1.1.1.363, 1.1.1.49). Catalysed by glucose-6-phosphate 1-dehydrogenase: B6264_04500, B6264_29740.
  Putrescine => Spermidine. S-Adenosylmethioninamine + Putrescine <=> 5'-Methylthioadenosine + Spermidine (R01920, EC 2.5.1.16). Catalysed by spermidine synthase: B6264_11890.
  Cadaverine => Aminopropylcadaverine. S-Adenosylmethioninamine + Cadaverine <=> 5'-Methylthioadenosine + Aminopropylcadaverine (R08359, EC 2.5.1.16). Catalysed by spermidine synthase: B6264_11890.
